MapMan bin: Phytohormone action > gibberellin > biosynthesis > ent-copalyl diphosphate synthase
Species: Triticum dicoccoides
Database: MapMan bin assignment (PLAZA 5.0)
Identifier: 11.6.1.1
Parent bin: Phytohormone action > gibberellin > biosynthesis

Genes assigned to this bin (7):
LOC119333090 TRIDC1BG021090 TRIDC1AG013350 LOC119340453 LOC119331265 LOC119338716 TRIDC3AG066340
